Path2Models BMID000000140759: Chloroalkane and chloroalkene degradation
Organism: Drosophila virilis
5 reactions and 5 genes.
The model assigns no subsystems; reactions are grouped by the KEGG pathway of their KEGG reaction, so a group may be only a fragment of its pathway. Arrows are two-way because the pipeline did not curate directions.

reaction | equation | compartment | EC | gene rule | PMID
MNXR15972_i: trans-3-Chloro-2-propene-1-ol:NAD+ oxidoreductase | H(+) + NADH(2-) + trans-3-Chloroallyl aldehyde ⇌ 3-chloroprop-2-en-1-ol + NAD(+) | intracellular | 1.1.1.1 | LOC6634390 [Dvir_GJ18208] or LOC116651443 [Dvir_GJ18209] or Fdh [Dvir_GJ24029] | -
MNXR15973_i: cis-3-chloro-2-propene-1-ol:NAD+ oxidoreductase | H(+) + NADH(2-) + cis-3-Chloroallyl aldehyde ⇌ cis-3-chloroprop-2-en-1-ol + NAD(+) | intracellular | 1.1.1.1 | LOC6634390 [Dvir_GJ18208] or LOC116651443 [Dvir_GJ18209] or Fdh [Dvir_GJ24029] | -
MNXR16009_i: Chloroacetaldehyde:NAD+ oxidoreductase | 2 H(+) + NADH(2-) + chloroacetate ⇌ chloroacetaldehyde + H2O + NAD(+) | intracellular | 1.2.1.-, 1.2.1.3 | Aldh [Dvir_GJ17859] or LOC6630574 [Dvir_GJ24150] | -
MNXR15975_i: R05237 | H2O + trans-3-Chloroallyl aldehyde ⇌ 2 H(+) + 3-chloroacrylate | intracellular | 1.2.1.3 | Aldh [Dvir_GJ17859] or LOC6630574 [Dvir_GJ24150] | -
MNXR59811_i: R05238 | H2O + cis-3-Chloroallyl aldehyde ⇌ 2 H(+) + cis-3-Chloroacrylic acid | intracellular | 1.2.1.3 | Aldh [Dvir_GJ17859] or LOC6630574 [Dvir_GJ24150] | -

Genes: LOC6634390, LOC116651443, Fdh, Aldh, LOC6630574